3-phosphoinositide biosynthesis in Heterosigma akashiwo
Subsystem of 16bestgem Heterosigma akashiwo, a genome-scale metabolic model of Heterosigma akashiwo. It holds 7 reactions and 23 genes.

1. 2.7.8.11-RXN
   a CDP-diacylglycerol + myo-inositol => a 1-phosphatidyl-1D-myo-inositol + CMP + H+  (cytosol)
   Genes: H_akashiwo_Contig1863_1_1 and H_akashiwo_Contig1254_1_1

2. 1-phosphatidylinositol-3-kinase
   a 1-phosphatidyl-1D-myo-inositol + ATP => a 1-phosphatidyl-1D-myo-inositol 3-phosphate + ADP + H+  (cytosol)
   Genes: (H_akashiwo_Contig593_8_1) or (H_akashiwo_Contig1431_9_1) or (H_akashiwo_Contig1511_5_1 and H_akashiwo_Contig1431_9_1) or (H_akashiwo_Contig1511_5_1) or (H_akashiwo_Contig26_58_1)

3. 1-phosphatidylinositol-3-phosphate 5-kinase
   a 1-phosphatidyl-1D-myo-inositol 3-phosphate + ATP => 1-phosphatidyl-1D-myo-inositol 3,5-bisphosphate + ADP + H+  (cytosol)
   Genes: (H_akashiwo_Contig5_42_1) or (H_akashiwo_Contig435_12_1) or (H_akashiwo_Contig66_10_1) or (H_akashiwo_Contig66_11_1) or (H_akashiwo_Contig2389_6_1) or (H_akashiwo_Contig747_6_1 and H_akashiwo_Contig69_16_1) or (H_akashiwo_Contig3522_1_1)

4. 1-phosphatidylinositol 4-kinase
   a 1-phosphatidyl-1D-myo-inositol + ATP => ADP + H+ + a 1-phosphatidyl-1D-myo-inositol 4-phosphate  (cytosol)
   Genes: (H_akashiwo_Contig1271_5_1) or (H_akashiwo_Contig100_3_1) or (H_akashiwo_Contig588_4_1)

5. 1-phosphatidylinositol-4-phosphate 3-kinase
   a 1-phosphatidyl-1D-myo-inositol 4-phosphate + ATP => a 1-phosphatidyl-1D-myo-inositol 3,4-bisphosphate + ADP + H+  (cytosol)
   Genes: H_akashiwo_Contig26_58_1

6. 1-phosphatidylinositol-4-phosphate 5-kinase
   a 1-phosphatidyl-1D-myo-inositol 4-phosphate + ATP => a 1-phosphatidyl-1D-myo-inositol 4,5-bisphosphate + ADP + H+  (cytosol)
   Genes: (H_akashiwo_Contig127_19_1) or (H_akashiwo_Contig718_1_1 and H_akashiwo_Contig718_2_1 and H_akashiwo_Contig1457_5_1) or (H_akashiwo_Contig424_8_1) or (H_akashiwo_Contig747_6_1 and H_akashiwo_Contig69_16_1)

7. ATP:1-phosphatidyl-1D-myo-inositol-4,5-bisphosphate 3-phosphotransferase
   a 1-phosphatidyl-1D-myo-inositol 4,5-bisphosphate + ATP => 1-phosphatidyl-1D-myo-inositol 3,4,5-trisphosphate + ADP + H+  (cytosol)
   Genes: (H_akashiwo_Contig26_58_1) or (H_akashiwo_Contig804_10_1)

Genes: H_akashiwo_Contig593_8_1, H_akashiwo_Contig1431_9_1, H_akashiwo_Contig1511_5_1, H_akashiwo_Contig26_58_1, H_akashiwo_Contig1271_5_1, H_akashiwo_Contig100_3_1, H_akashiwo_Contig588_4_1, H_akashiwo_Contig5_42_1, H_akashiwo_Contig435_12_1, H_akashiwo_Contig66_10_1, H_akashiwo_Contig66_11_1, H_akashiwo_Contig2389_6_1, H_akashiwo_Contig747_6_1, H_akashiwo_Contig69_16_1, H_akashiwo_Contig3522_1_1, H_akashiwo_Contig804_10_1, H_akashiwo_Contig127_19_1, H_akashiwo_Contig718_1_1, H_akashiwo_Contig718_2_1, H_akashiwo_Contig1457_5_1, H_akashiwo_Contig424_8_1, H_akashiwo_Contig1863_1_1, H_akashiwo_Contig1254_1_1